Taurine biosynthesis in Echeneis naucrates

Class: Organosulfur biosynthesis. Proteins placed by automatic annotation (unreviewed entries).

Sub-pathway: hypotaurine from L-cysteine
Step 1 of 2: cysteine dioxygenase (EC 1.13.11.20). Genes: cdo1 (A0A665T1J9)
  L-cysteine + O2 = 3-sulfino-L-alanine + H(+) [RHEA:20441]
